MapMan bin: DNA damage response > nucleotide excision repair (NER) > multi-functional TFIIh complex > core module > subunit SSL2/XPB
Species: Zea mays
Database: MapMan bin assignment (MapMan store resource 537)
Identifier: 14.6.3.2.3
Parent bin: DNA damage response > nucleotide excision repair (NER) > multi-functional TFIIh complex > core module

Genes assigned to this bin (1):
- LOC103651319 (uncharacterized LOC103651319)
